Pentose phosphate pathway in [Clostridium] fimetarium

Class: Carbohydrate degradation. Proteins placed by automatic annotation (unreviewed entries).

Sub-pathway: D-ribose 5-phosphate from D-ribulose 5-phosphate (non-oxidative stage)
Step 1 of 1: ribose-5-phosphate isomerase (EC 5.3.1.6). Genes: rpiA (SAMN05421659_109112, A0A1I0QUC8)
  aldehydo-D-ribose 5-phosphate = D-ribulose 5-phosphate [RHEA:14657]

Sub-pathway: D-glyceraldehyde 3-phosphate and beta-D-fructose 6-phosphate from D-ribose 5-phosphate and D-xylulose 5-phosphate (non-oxidative stage)
Step 2 of 3: transaldolase (EC 2.2.1.2). Genes: tal (SAMN05421659_1038, A0A1I0NCL8), tal (SAMN05421659_104174, A0A1I0P675)
  D-sedoheptulose 7-phosphate + D-glyceraldehyde 3-phosphate = D-erythrose 4-phosphate + beta-D-fructose 6-phosphate [RHEA:17053]

Sub-pathway: D-ribulose 5-phosphate from D-glucose 6-phosphate (oxidative stage)
Step 1 of 3: glucose-6-phosphate dehydrogenase (NADP(+)) (EC 1.1.1.49); glucose-6-phosphate dehydrogenase [NAD(P)(+)] (EC 1.1.1.363). Genes: zwf (SAMN05421659_11682, A0A1I0RJB0)
  D-glucose 6-phosphate + NADP(+) = 6-phospho-D-glucono-1,5-lactone + NADPH + H(+) [RHEA:15841]
Step 3 of 3: phosphogluconate dehydrogenase (NADP(+)-dependent, decarboxylating) (EC 1.1.1.44). Genes: SAMN05421659_11683 (A0A1I0RKZ5)
  6-phospho-D-gluconate + NADP(+) = D-ribulose 5-phosphate + CO2 + NADPH [RHEA:10116]
